A KEGG organism pathway
Organism: Burkholderia latens (Prokaryotes > Bacteria > Betaproteobacteria > Burkholderia)
The steps and any description are KEGG's general ones. This genome's genes are matched to them by orthology.

Reactions:
* 1-Hydroxymethylnaphthalene => 1-Naphthaldehyde. 1-Hydroxymethylnaphthalene + NAD+ <=> 1-Naphthaldehyde + NADH + H+ (R06917, EC 1.1.1.1). Catalysed by S-(hydroxymethyl)glutathione dehydrogenase / alcohol dehydrogenase: WK25_19040; alcohol dehydrogenase, propanol-preferring: WK25_08565, WK25_16635, WK25_24575, WK25_24740.
* (2-Naphthyl)methanol => 2-Naphthaldehyde. (2-Naphthyl)methanol + NAD+ <=> 2-Naphthaldehyde + NADH + H+ (R06927, EC 1.1.1.1). Catalysed by S-(hydroxymethyl)glutathione dehydrogenase / alcohol dehydrogenase: WK25_19040; alcohol dehydrogenase, propanol-preferring: WK25_08565, WK25_16635, WK25_24575, WK25_24740.

This pathway is Naphthalene degradation - Burkholderia latens.
KEGG pathway blat00626
Class: Metabolism > Xenobiotics biodegradation and metabolism
